Citric Acid Cycle in Bordetella pertussis Tohama I
Subsystem of EMBL GEMs Bordetella pertussis Tohama I, a genome-scale metabolic model of Bordetella pertussis Tohama I. It holds 10 reactions and 13 genes.
The model file names no subsystems; reactions are grouped by the subsystem or pathway that their identifiers have in BiGG, VMH, KEGG or MetaCyc, so a group may be only a fragment of its pathway.

1. Oxoglutarate dehydrogenase (dihydrolipoamide S-succinyltransferase), EC 2.3.1.61
   CoA + S Succinyldihydrolipoamide => Succinyl-CoA + Dihydrolipoamide  (cytosol)
   Genes: NP_879904.1

2. Succinyl-CoA synthetase (ADP-forming), EC 6.2.1.5
   ATP + CoA + Succinate <=> ADP + Phosphate + Succinyl-CoA  (cytosol)
   Genes: NP_881167.1 and NP_881168.1

3. Fumarase, EC 4.2.1.2
   Fumarate + H2O <=> L-Malate  (cytosol)
   Genes: NP_879133.1

4. Malate dehydrogenase, EC 1.1.1.37
   L-Malate + NAD+ <=> H+ + NADH + Oxaloacetate  (cytosol)
   Genes: NP_881001.1 or NP_881380.1

5. Citrate synthase, EC 2.3.3.3
   Acetyl-CoA + H2O + Oxaloacetate => Citrate + CoA + H+  (cytosol)
   Genes: NP_880994.1

6. Aconitase, EC 4.2.1.3
   Citrate <=> Isocitrate  (cytosol)
   Genes: NP_880684.1 or NP_880691.1

7. Aconitase (half-reaction B, Isocitrate hydro-lyase), EC 4.2.1.3
   Cis-Aconitate + H2O <=> Isocitrate  (cytosol)
   Genes: NP_880684.1 or NP_880691.1

8. Isocitrate dehydrogenase (NADP), EC 1.1.1.42
   Isocitrate + NADP+ <=> 2-Oxoglutarate + CO2 + NADPH  (cytosol)
   Genes: NP_881115.1

9. 2-Oxogluterate dehydrogenase, EC 2.3.1.61
   2-Oxoglutarate + CoA + NAD+ => CO2 + NADH + Succinyl-CoA  (cytosol)
   Genes: (NP_879789.1 and NP_879903.1 and NP_879904.1) or (NP_879903.1 and NP_879904.1 and NP_879905.1)

10. Aconitase (half-reaction A, Citrate hydro-lyase), EC 4.2.1.3
   Citrate <=> Cis-Aconitate + H2O  (cytosol)
   Genes: NP_880684.1 or NP_880691.1

Genes: NP_880684.1, NP_880691.1, NP_879904.1, NP_879789.1, NP_879903.1, NP_879905.1, NP_880994.1, NP_879133.1, NP_881115.1, NP_881001.1, NP_881380.1, NP_881167.1, NP_881168.1